# Tuba1a
Organism: Mus musculus (translated from human by orthology)
Identifier: P68369
Protein name: Tubulin alpha-1A chain

Regulation collected from pathway and interaction resources:
Map3k7 (Mitogen-activated protein kinase kinase kinase 7) acts on Tuba1a [ACSN, PhosphoSite; PMID 11274345, 11796223, 14741051, 15036616, 17593948, 18235236, 18855897, 19136967, 19608982, 2550447]
Mapt inhibits Tuba1a [BioGRID, CA1, HINT, IntAct, KEGG; PMID 16687396, 22565157, 1421571, 24905733, 30274285]
Syk (Tyrosine-protein kinase SYK) activates Tuba1a [CA1, HPRD, Li2012, PhosphoPoint, Wang, phosphoELM; PMID 8617742, 10862713, 8566014]
Fyn (Tyrosine-protein kinase Fyn) activates Tuba1a [Adhesome, CA1, HPRD, Wang; PMID 11826099, 7678277]
Gzmb (Granzyme B(G,H)) inhibits Tuba1a [HINT, InnateDB, KEGG; PMID 16495481, 17283187]
Atat1 (Alpha-tubulin N-acetyltransferase 1) activates Tuba1a [SIGNOR; PMID 29703898]
Lyn (Tyrosine-protein kinase Lyn) activates Tuba1a [CA1; PMID 7678277]
Map3k1 acts on Tuba1a [PhosphoPoint, SPIKE; PMID 14743216]
Map3k3 (Mitogen-activated protein kinase kinase kinase 3) acts on Tuba1a [PhosphoPoint, SPIKE; PMID 14743216]
Numa1 (Nuclear mitotic apparatus protein 1) activates Tuba1a [SIGNOR; PMID 11956313]
Ppp3r1 (Calcineurin subunit B type 1) inhibits Tuba1a [CA1; PMID 2987415]
Prkca acts on Tuba1a [PhosphoSite; PMID 30176291]
Setd2 (Histone-lysine N-methyltransferase SETD2) activates Tuba1a [SIGNOR; PMID 27518565]
Ttl (Tubulin--tyrosine ligase) inhibits Tuba1a [SIGNOR; PMID 22020298]
Zap70 (Tyrosine-protein kinase ZAP-70) activates Tuba1a [CA1; PMID 8617742]
Signalling regulators without a cited paper, each activates Tuba1a: Esr1, Tp73 [Wang]
Foxj1 (Forkhead box protein J1) induces transcription of Tuba1a [SIGNOR; PMID 23822649]
Ppara (Peroxisome proliferator-activated receptor alpha) inhibits (majority of sources) or activates Tuba1a [ORegAnno, TRRUST, DoRothEA confidence A; PMID 23029400]
Rora (Nuclear receptor ROR-alpha) induces transcription of Tuba1a [DoRothEA-A, ORegAnno, TRRUST, DoRothEA confidence A; PMID 23029400]
Acetylation at Lys40 by Atat1 [SIGNOR; PMID 29703898]
Methylation at Lys40 by Setd2 [SIGNOR; PMID 27518565]
Phosphorylation at Ser165 by Prkca [PhosphoSite]
Phosphorylation at Tyr432 by Syk [KEA, Li2012; PMID 8566014]
Binding partners, no direction known: Clip1 [DIP, HINT, IntAct, LMPID; PMID 17563362, 16455083, 16954346]; Cyld [HINT, SPIKE; PMID 18222923, 19893491]; Dynll1 [CA1, Wang; PMID 10679011]; Egfr [HINT, HPRD, InnateDB, IntAct, Lit-BM-17; PMID 15657067, 16799092, 24658140, 25402006, 31980649, 24189400]; Gja1 [KEGG, Wang]; Gm42906 [Adhesome, InnateDB; PMID 14697242]; Grb2 [CA1, Wang; PMID 8910394]; Hdac6 [BioGRID, HINT, HPRD, SPIKE; PMID 12486003, 23798680, 26382850, 12024216, 12606581, 19344692, 19893491]; Hsp90aa1 [HINT, Wang; PMID 21360678, 27291054]; Jun [HINT, Lit-BM-17; PMID 20195357, 25609649]; Lta [HINT, SPIKE; PMID 15129282, 33961781]; Map7d3 [BioGRID, HINT; PMID 24614595, 27291054]; Pafah1b1 [HPRD, Wang; PMID 9384577]; Pik3ca [CA1, Wang; PMID 8910394]; Tubb3 [HINT, IntAct, KEGG; PMID 24021646, 27046833, 30245156, 34461087, 34661376, 34996871, 35271311, 35482892, 38609661]; Tubb4b [HINT, Wang; PMID 35271311, 36191189]; Tubb5 [BioGRID, HINT, HPRD, Wang; PMID 24688049, 30274285, 33961781, 15121898]; Tubg1 [HINT, HPRD; PMID 38609661, 11082048]; Ywhab [DOMINO, SPIKE; PMID 15324660]; Ywhag [DOMINO, SPIKE, Wang; PMID 15324660]; Ywhaz [DOMINO, HINT, SPIKE; PMID 15324660, 27291054]